Cysteine and methionine metabolism in Francisella opportunistica
Subsystem of 2016519.3 (emmamglass/ProbioticsAndWomensHealth), a genome-scale metabolic model of Francisella opportunistica. It holds 11 reactions and 9 genes.
The model file names no subsystems; reactions are grouped by the subsystem or pathway that their identifiers have in BiGG, VMH, KEGG or MetaCyc, so a group may be only a fragment of its pathway.
The model names genes by KEGG entries, such as frm:BBG19_0088. These are probably homologs, not this organism's own genes.

reaction | equation | compartment | EC | gene rule | PMID
rxn02229_c: 3-Mercaptopyruvate:cyanide sulfurtransferase | Mercaptopyruvate + Sulfite ⇌ Pyruvate + H2S2O3 | cytosol | 2.8.1.2 | frm:BBG19_0088 | -
rxn00426_c: L-Serine hydro-lyase (deaminating) | L-Serine ⇌ Dehydroalanine + H2O | cytosol | 4.3.1.17 | frm:BBG19_1141 | -
rxn04934_c: (R)-2-hydroxyacid:NAD+ oxidoreductase | (2R)-3-Sulfolactate + NAD ⇌ NADH + H+ + 3-Sulfopyruvate | cytosol | 1.1.1.272, 1.1.1.337 | frm:BBG19_0732 | -
rxn33740_c: L-Cysteate:2-oxoglutarate aminotransferase | L-Cysteate + 2-Oxoglutarate ⇌ 3-Sulfopyruvate + L-Glutamate | cytosol | 2.6.1.1 | frm:BBG19_1382 or frm:BBG19_1091 | -
rxn33295_c: 3-Sulfino-L-Alanine:2-Oxoglutarate Aminotransferase | 3-Sulfinoalanine + 2-Oxoglutarate ⇌ 3-Sulfinopyruvate + L-Glutamate | cytosol | 2.6.1.1 | frm:BBG19_1382 or frm:BBG19_1091 | -
rxn34671_c: CGT | L-Glutamate + Mercaptopyruvate ⇌ 2-Oxoglutarate + L-Cysteine | cytosol | 2.6.1.1, 2.6.1.3 | frm:BBG19_1382 or frm:BBG19_1091 | -
rxn28979_c: Methionine Adenosyltransferase | H2O + ATP + L-Methionine → Phosphate + PPi + S-Adenosyl-L-methionine + H+ | cytosol | 2.5.1.6 | frm:BBG19_1536 | -
rxn35283_c: DNA (cytosine-5-)-methyltransferase | DNA cytosine + S-Adenosyl-L-methionine ⇌ DNA 5-methylcytosine + S-Adenosyl-homocysteine + H+ | cytosol | 2.1.1.37 | ank:AnaeK_3948 | -
rxn00143_c: S-Adenosyl-L-homocysteine homocysteinylribohydrolase | H2O + S-Adenosyl-homocysteine ⇌ S-Ribosylhomocysteine + Adenine | cytosol | 3.2.2.9 | frm:BBG19_1305 | -
rxn01022_c: S-Methyl-5'-Thioadenosine:Phosphate S-Methyl-5-Thio-Alpha-D-Ribosyl-Transferase | methylthioribose-1-phosphate + Adenine → 5-Methylthioadenosine + Phosphate | cytosol | 2.4.2.28 | bex:A11Q_868 | -
rxn30734_c: 5'-methylthioadenosine nucleosidase | H2O + 5-Methylthioadenosine ⇌ 5-Methylthio-D-ribose + Adenine | cytosol | 3.2.2.16, 3.2.2.9 | frm:BBG19_1305 | -